Organism: Ammoniphilus oxalaticus. Proteins placed by automatic annotation (unreviewed entries).

Sub-pathway: 7,8-diaminononanoate from 8-amino-7-oxononanoate (SAM route)
Step 1 of 1: adenosylmethionine--8-amino-7-oxononanoate transaminase (EC 2.6.1.62). Genes: bioA (BEP19_01290, A0A419SMV2)
  (8S)-8-amino-7-oxononanoate + S-adenosyl-L-methionine = S-adenosyl-4-methylsulfanyl-2-oxobutanoate + (7R,8S)-7,8-diammoniononanoate [RHEA:16861]

Sub-pathway: biotin from 7,8-diaminononanoate
Step 1 of 2: dethiobiotin synthase (EC 6.3.3.3). Genes: bioD (BEP19_01295, A0A419SMS6)
  (7R,8S)-7,8-diammoniononanoate + CO2 + ATP = (4R,5S)-dethiobiotin + ADP + phosphate + 3 H(+) [RHEA:15805]
  (7R,8S)-8-amino-7-(carboxyamino)nonanoate + ATP = (4R,5S)-dethiobiotin + ADP + phosphate + H(+) [RHEA:63684]
Step 2 of 2: biotin synthase (EC 2.8.1.6). Genes: bioB (BEP19_01315, A0A419SMT4)
  (4R,5S)-dethiobiotin + (sulfur carrier)-SH + 2 reduced [2Fe-2S]-[ferredoxin] + 2 S-adenosyl-L-methionine = (sulfur carrier)-H + biotin + 2 5'-deoxyadenosine + 2 L-methionine + 2 oxidized [2Fe-2S]-[ferredoxin] [RHEA:22060]

Not placed at a step:
Member: malonyl-[acyl-carrier protein] O-methyltransferase (EC 2.1.1.197). Genes: bioC (BEP19_01310, A0A419SN13)
  malonyl-[ACP] + S-adenosyl-L-methionine = malonyl-[ACP] methyl ester + S-adenosyl-L-homocysteine [RHEA:17105]
Member: 8-amino-7-oxononanoate synthase (EC 2.3.1.47). Genes: BEP19_01300 (A0A419SMT8)
  6-carboxyhexanoyl-[ACP] + L-alanine + H(+) = (8S)-8-amino-7-oxononanoate + holo-[ACP] + CO2 [RHEA:42288]

Pathway: biotin biosynthesis (cofactor biosynthesis) in Ammoniphilus oxalaticus.
